# Glycolysis / Gluconeogenesis - Acinetobacter defluvii
KEGG pathway adv00010
Organism: Acinetobacter defluvii (Prokaryotes > Bacteria > other Gammaproteobacteria > Acinetobacter)
Projected from a reference pathway through KEGG orthologs, so not all of it need apply to this organism.
Class: Metabolism > Carbohydrate metabolism

## Gluconeogenesis, oxaloacetate => fructose-6P (module M00003, complete in this genome)
1) Oxaloacetate => Phosphoenolpyruvate. GTP + Oxaloacetate <=> GDP + Phosphoenolpyruvate + CO2 (R00431, EC 4.1.1.32). Catalysed by phosphoenolpyruvate carboxykinase (GTP): DJ533_14110. Alternatively: ITP + Oxaloacetate <=> IDP + Phosphoenolpyruvate + CO2 (R00726, EC 4.1.1.32). Catalysed by phosphoenolpyruvate carboxykinase (GTP): DJ533_14110.
2) Phosphoenolpyruvate <=> 2-Phospho-D-glycerate. 2-Phospho-D-glycerate <=> Phosphoenolpyruvate + H2O (R00658, EC 4.2.1.11). Catalysed by enolase 1/2/3: DJ533_10295.
3) 2-Phospho-D-glycerate <=> 3-Phospho-D-glycerate (R01518, EC 5.4.2.12). Catalysed by 2,3-bisphosphoglycerate-independent phosphoglycerate mutase: DJ533_04155.
4) 3-Phospho-D-glycerate <=> 3-Phospho-D-glyceroyl phosphate. ATP + 3-Phospho-D-glycerate <=> ADP + 3-Phospho-D-glyceroyl phosphate (R01512, EC 2.7.2.3). Catalysed by phosphoglycerate kinase: DJ533_11230.
5) 3-Phospho-D-glyceroyl phosphate <=> D-Glyceraldehyde 3-phosphate. D-Glyceraldehyde 3-phosphate + Orthophosphate + NAD+ <=> 3-Phospho-D-glyceroyl phosphate + NADH + H+ (R01061, EC 1.2.1.12). Catalysed by glyceraldehyde 3-phosphate dehydrogenase (phosphorylating): DJ533_07885, DJ533_07985.
6) D-Glyceraldehyde 3-phosphate <=> Glycerone phosphate (R01015, EC 5.3.1.1). Catalysed by triosephosphate isomerase (TIM): DJ533_17420.
7) Glycerone phosphate + D-Glyceraldehyde 3-phosphate <=> D-Fructose 1,6-bisphosphate. D-Fructose 1,6-bisphosphate <=> Glycerone phosphate + D-Glyceraldehyde 3-phosphate (R01068, EC 4.1.2.13). Catalysed by fructose-bisphosphate aldolase, class II: DJ533_11215.
8) D-Fructose 1,6-bisphosphate => D-Fructose 6-phosphate. D-Fructose 1,6-bisphosphate + H2O <=> D-Fructose 6-phosphate + Orthophosphate (R00762, EC 3.1.3.11). Catalysed by fructose-1,6-bisphosphatase I: DJ533_06900.

## Pyruvate oxidation, pyruvate => acetyl-CoA (module M00307, complete in this genome)
1) Pyruvate + Thiamin diphosphate => 2-(alpha-Hydroxyethyl)thiamine diphosphate. Pyruvate + Thiamin diphosphate <=> 2-(alpha-Hydroxyethyl)thiamine diphosphate + CO2 (R00014, EC 1.2.4.1). Catalysed by pyruvate dehydrogenase E1 component: aceE (DJ533_03050).
2) 2-(alpha-Hydroxyethyl)thiamine diphosphate + Enzyme N6-(lipoyl)lysine <=> [Dihydrolipoyllysine-residue acetyltransferase] S-acetyldihydrolipoyllysine + Thiamin diphosphate (R03270, EC 1.2.4.1). Catalysed by pyruvate dehydrogenase E1 component: aceE.
3) [Dihydrolipoyllysine-residue acetyltransferase] S-acetyldihydrolipoyllysine <=> Acetyl-CoA + Enzyme N6-(dihydrolipoyl)lysine. Acetyl-CoA + Enzyme N6-(dihydrolipoyl)lysine <=> CoA + [Dihydrolipoyllysine-residue acetyltransferase] S-acetyldihydrolipoyllysine (R02569, EC 2.3.1.12). Catalysed by pyruvate dehydrogenase E2 component (dihydrolipoyllysine-residue acetyltransferase): DJ533_03055.
* Alternative to steps 1-3: Pyruvate => Acetyl-CoA. Pyruvate + CoA + NAD+ <=> Acetyl-CoA + CO2 + NADH + H+ (R00209, EC 1.2.1.104). Catalysed by pyruvate dehydrogenase E1 component: aceE; dihydrolipoyl dehydrogenase: lpdA (DJ533_06725), DJ533_15925; pyruvate dehydrogenase E2 component (dihydrolipoyllysine-residue acetyltransferase): DJ533_03055.
4) Enzyme N6-(dihydrolipoyl)lysine <=> Enzyme N6-(lipoyl)lysine. Enzyme N6-(dihydrolipoyl)lysine + NAD+ <=> Enzyme N6-(lipoyl)lysine + NADH + H+ (R07618, EC 1.8.1.4). Catalysed by dihydrolipoyl dehydrogenase: lpdA, DJ533_15925.

## Further reactions
* alpha-D-Glucose 6-phosphate <=> D-Fructose 6-phosphate (R13199, EC 5.3.1.9). Catalysed by glucose-6-phosphate isomerase: DJ533_18065.
* alpha-D-Glucose 6-phosphate <=> beta-D-Glucose 6-phosphate (R02739, EC 5.3.1.9). Catalysed by glucose-6-phosphate isomerase: DJ533_18065.
* alpha-D-Glucose 6-phosphate <=> beta-D-Fructose 6-phosphate (R02740, EC 5.3.1.9). Catalysed by glucose-6-phosphate isomerase: DJ533_18065.
* Pyruvate <=> Phosphoenolpyruvate. ATP + Pyruvate + H2O <=> AMP + Phosphoenolpyruvate + Orthophosphate (R00199, EC 2.7.9.2). Catalysed by pyruvate, water dikinase: ppsA (DJ533_07635).
* Acetate => Acetyl-CoA. ATP + Acetate + CoA <=> AMP + Diphosphate + Acetyl-CoA (R00235, EC 6.2.1.1). Catalysed by acetyl-CoA synthetase: acs (DJ533_03415), DJ533_07910, DJ533_09275.
* Acetaldehyde <=> Acetate. Acetaldehyde + NAD+ + H2O <=> Acetate + NADH + H+ (R00710, EC 1.2.1.3). Catalysed by aldehyde dehydrogenase (NAD+): DJ533_01705, DJ533_16225.
* Acetaldehyde <=> Acetate. Acetaldehyde + NADP+ + H2O <=> Acetate + NADPH + H+ (R00711, EC 1.2.1.-). Catalysed by aldehyde dehydrogenase: DJ533_10095.
* Ethanol <=> Acetaldehyde. Ethanol + NADP+ <=> Acetaldehyde + NADPH + H+ (R00746, EC 1.1.1.2). Catalysed by alcohol/geraniol dehydrogenase (NADP+): DJ533_02745.
* Ethanol <=> Acetaldehyde. Ethanol + NAD+ <=> Acetaldehyde + NADH + H+ (R00754, EC 1.1.1.1). Catalysed by S-(hydroxymethyl)glutathione dehydrogenase / alcohol dehydrogenase: DJ533_09795; alcohol dehydrogenase: DJ533_10080.
* D-Glucose 1-phosphate <=> alpha-D-Glucose 6-phosphate (R00959, EC 5.4.2.2). Catalysed by phosphomannomutase / phosphoglucomutase: DJ533_15225.

## Modules complete in this genome
* Gluconeogenesis, oxaloacetate => fructose-6P (M00003)
* Pyruvate oxidation, pyruvate => acetyl-CoA (M00307)
